Glycerolipid metabolism in Bacillus hominis
Subsystem of 2817478.3 (emmamglass/ProbioticsAndWomensHealth), a genome-scale metabolic model of Bacillus hominis. It holds 11 reactions and 34 genes.
The model file names no subsystems; reactions are grouped by the subsystem or pathway that their identifiers have in BiGG, VMH, KEGG or MetaCyc, so a group may be only a fragment of its pathway.
The model names genes by KEGG entries, such as bal:BACI_c27950. These are probably homologs, not this organism's own genes.

1. D-Glyceraldehyde:Nad+ Oxidoreductase, EC 1.2.1.3
   D-Glyceraldehyde + H2O + NAD → Glycerate + NADH + 2 H+  (cytosol)
   Genes: bal:BACI_c27950 or bcr:BCAH187_A3572 or btro:FJR70_05010 or btro:FJR70_28700 or bcr:BCAH187_A3579 or sld:T261_0279

2. ATP:glycerone phosphotransferase, EC 2.7.1.29
   ATP + Glycerone ⇌ ADP + H+ + Glycerone-phosphate  (cytosol)
   Genes: bww:bwei_4034 or bce:BC0979 or ban:BA_0965

3. Triacylglycerol acylhydrolase, EC 3.1.1.3
   Triglyceride + H2O ⇌ 1,2-Diacyl-sn-glycerol + H+ + Fatty acid  (cytosol)
   Genes: sfc:Spiaf_0449 or bwe:BcerKBAB4_4704

4. Monoacylglycerol Acylhydrolase, EC 3.1.1.23, 3.1.1.79
   Glyceride + H2O ⇌ Carboxylic acid + Glycerol + H+  (cytosol)
   Genes: thb:N186_08475 or rup:DTQ70_08575 or lgn:ABM34_02295 or pom:MED152_09970

5. Diacylglycerol Acylhydrolase, EC 3.1.1.3, 3.1.1.79
   H2O + 1,2-Diacyl-sn-glycerol ⇌ Carboxylic acid + H+ + Glyceride  (cytosol)
   Genes: sfc:Spiaf_0449 or bwe:BcerKBAB4_4704

6. ATP:glycerol 3-phosphotransferase, EC 2.7.1.30
   ATP + Glycerol ⇌ ADP + H+ + Glycerol-3-phosphate  (cytosol)
   Genes: bmyo:BG05_4848

7. Sn-Glycerol-3-Phosphate Phosphohydrolase, EC 3.1.3.21
   Glycerol-3-phosphate + H2O → Glycerol + Phosphate  (cytosol)
   Genes: vig:BKP57_15180 or kbs:EPA93_35165 or vpn:A21D_00453 or bcl:ABC0854

8. ATP:1,2-diacylglycerol 3-phosphotransferase, EC 2.7.1.107
   1,2-Diacyl-sn-glycerol + ATP ⇌ 1,2-diacyl-sn-glycerol 3-phosphate + ADP + H+  (cytosol)
   Genes: bwd:CT694_01945 or apr:Apre_0330 or bcn:Bcen_1660 or prd:F7984_01180

9. Phosphatidylglycerol:Membrane-Derived-Oligosaccharide-D-Glucose Glycerophosphotransferase, EC 2.7.8.20
   Diglucosyl-diacylglycerol + Phosphatidylglycerol ⇌ Glycerophosphoglycoglycerolipid + 1,2-Diacyl-sn-glycerol  (cytosol)
   Genes: bwd:CT694_15675 or bcg:BCG9842_B3874 or orn:DV701_17895 or bwe:BcerKBAB4_2740 or bwe:BcerKBAB4_5024 or bmyo:BG05_3081 or exu:ESP131_00695

10. UDPglucose:1,2-diacylglycerol 3-D-glucosyltransferase, EC 2.4.1.157, 2.4.1.336
   UDP-glucose + 1,2-Diacyl-sn-glycerol ⇌ Glcbeta1->3acyl2Gro + UDP  (cytosol)
   Genes: bww:bwei_5274 or mpz:Marpi_0366 or pmt:PMT_0058

11. Diglucosyl diacylglycerol synthase, EC 2.4.1.-, 2.4.1.315
   Glcbeta1->3acyl2Gro + UDP-glucose ⇌ Diglucosyl-diacylglycerol + UDP  (cytosol)
   Genes: bww:bwei_5274

Genes: thb:N186_08475, rup:DTQ70_08575, lgn:ABM34_02295, pom:MED152_09970, vig:BKP57_15180, kbs:EPA93_35165, vpn:A21D_00453, bcl:ABC0854, bwd:CT694_01945, apr:Apre_0330, bcn:Bcen_1660, prd:F7984_01180, bwd:CT694_15675, bcg:BCG9842_B3874, orn:DV701_17895, bwe:BcerKBAB4_2740, bwe:BcerKBAB4_5024, bmyo:BG05_3081, exu:ESP131_00695, bal:BACI_c27950, bcr:BCAH187_A3572, btro:FJR70_05010, btro:FJR70_28700, bcr:BCAH187_A3579, sld:T261_0279, bww:bwei_5274, mpz:Marpi_0366, pmt:PMT_0058, bww:bwei_4034, bce:BC0979, ban:BA_0965, bmyo:BG05_4848, sfc:Spiaf_0449, bwe:BcerKBAB4_4704